Selenocysteinyl-tRNA(Sec) biosynthesis in Actinocorallia herbida

Class: Aminoacyl-tRNA biosynthesis. Proteins placed by automatic annotation (unreviewed entries).

Sub-pathway: L-seryl-tRNA(Sec) from L-serine and tRNA(Sec)
Step 1 of 1: serine--tRNA ligase (EC 6.1.1.11). Genes: serS (EDD29_8387, A0A3N1DAU5)
  tRNA(Sec) + L-serine + ATP = L-seryl-tRNA(Sec) + AMP + diphosphate + H(+) [RHEA:42580]
  tRNA(Ser) + L-serine + ATP = L-seryl-tRNA(Ser) + AMP + diphosphate + H(+) [RHEA:12292]
